Organism: Streptomyces katrae. Proteins placed by automatic annotation (unreviewed entries).

Member. Genes: VR44_30145 (A0A0F4IWJ3)
  C-terminal L-cysteinyl-[HypE protein] + carbamoyl phosphate + ATP + H2O = C-terminal S-carboxamide-L-cysteinyl-[HypE protein] + AMP + phosphate + diphosphate + H(+) [RHEA:55636]

Pathway: [NiFe] hydrogenase maturation (protein modification) in Streptomyces katrae.
